Organism: Dioscorea dumetorum
Source: MapMan bin assignment (PLAZA 5.0)

Genes assigned to this bin (2):
- DDU375G0025
- DDU613G0188

MapMan bin: Cell cycle organisation > DNA replication > preinitiation > origin recognition complex > component ORC3
Identifier: 13.2.1.1.3
Parent bin: Cell cycle organisation > DNA replication > preinitiation > origin recognition complex
